Organism: Spirodela polyrhiza
Source: MapMan bin assignment (PLAZA 5.0)

Genes assigned to this bin (1):
- Spipo4G0007800

MapMan bin: Protein translocation > nucleus > nucleocytoplasmic transport > nuclear pore complex (NPC) > inner ring > scaffold nucleoporin (CPR5)
Identifier: 23.5.1.1.2.4
Parent bin: Protein translocation > nucleus > nucleocytoplasmic transport > nuclear pore complex (NPC) > inner ring
